Platinum drug resistance - Vulpes vulpes (red fox)
KEGG pathway vvp01524
Organism: Vulpes vulpes (red fox) (Eukaryotes > Animals > Mammals > Carnivora)
Projected from a reference pathway through KEGG orthologs, so not all of it need apply to this organism.
Class: Human Diseases > Drug resistance: antineoplastic

Platinum-based drugs cisplatin, carboplatin and oxaliplatin are widely used in the therapy of solid malignancies, including testicular, ovarian, head and neck, colorectal, bladder and lung cancers. The mechanism of action of Platinum-based drugs involves covalent binding to purine DNA bases, which primarily leads to cellular apoptosis. Their clinical success is, however, limited due to severe side effects and intrinsic or acquired resistance to the treatment. Platinum resistance could arise from decreased drug influx, increased drug efflux, intracellular detoxification by glutathione, etc., decreased binding (e.g., due to high intracellular pH), increased DNA repair, decreased mismatch repair, defective apoptosis, and altered oncogene expression.

Interactions and regulation (reference wiring, genes placed by orthology)
CDKN2A inhibits MDM2.
MDM2 inhibits TP53.
TP53 induces expression of FAS, BAX, BAK1, PMAIP1 and BBC3 (this link is lost in the disease state).
FASLG activates FAS.
FAS activates FADD.
FADD activates CASP8.
CASP8 activates CASP3 and BID.
CASP8 activates ATM and TP53 by phosphorylation.
ATM activates TP53 by phosphorylation.
ERBB2 activates PIK3CD group (PIK3CD, PIK3CA, PIK3CB, PIK3R2, PIK3R3, PIK3R1).
ERBB2 indirectly activates MAPK1/MAPK3.
PIK3CD group activates PDPK1.
PDPK1 activates AKT3/AKT2/AKT1.
AKT3/AKT2/AKT1 activates CDKN1A by phosphorylation.
AKT3/AKT2/AKT1 inhibits BAD and CASP9 by phosphorylation.
AKT3/AKT2/AKT1 indirectly activates BIRC3 group (BIRC3, BIRC2, XIAP, BIRC5).
BIRC3 group inhibits CASP3 and CASP9.
CASP9 activates CASP3.
CDKN1A inhibits CASP3 and MAP3K5.
BAD inhibits BCL2L1 and BCL2.
BCL2 inhibits BAX and BAK1.
BCL2L1 inhibits BAX and BAK1.
MAPK1/MAPK3 inhibits BAD by phosphorylation.
CYCS/112916549 [CYC] binds APAF1.
The complex of APAF1 + CYCS/112916549 [CYC] activates CASP9.
PMAIP1 inhibits BCL2L1 and BCL2.
BBC3 inhibits BCL2L1 and BCL2.

Genes
112907494: glutathione S-transferase theta-2B-like [K00799; EC 2.5.1.18]
112907522: glutathione S-transferase theta-3-like [K00799; EC 2.5.1.18]
112907532: glutathione S-transferase theta-1 isoform X1 [K00799; EC 2.5.1.18]
112907537: glutathione S-transferase theta-1-like [K00799; EC 2.5.1.18]
112907552: glutathione S-transferase theta-4 [K00799; EC 2.5.1.18]
112914066: glutathione S-transferase-like isoform X1 [K00799; EC 2.5.1.18]
112914067: glutathione S-transferase A3 [K00799; EC 2.5.1.18]
112914068: glutathione S-transferase A4-like [K00799; EC 2.5.1.18]
GSTA4 (112914069): glutathione S-transferase A4 isoform X1 [K00799; EC 2.5.1.18]
MGST3 (112914314): microsomal glutathione S-transferase 3 [K00799; EC 2.5.1.18]
GSTO1 (112915861): glutathione S-transferase omega-1 [K00799; EC 2.5.1.18]
112915906: glutathione S-transferase omega-2 [K00799; EC 2.5.1.18]
MGST1 (112917247): microsomal glutathione S-transferase 1 [K00799; EC 2.5.1.18]
GSTM3 (112918276): glutathione S-transferase Mu 3 isoform X1 [K00799; EC 2.5.1.18]
112918367: glutathione S-transferase Mu 4-like [K00799; EC 2.5.1.18]
MGST2 (112934933): microsomal glutathione S-transferase 2 [K00799; EC 2.5.1.18]
PIK3CD (112924665): phosphatidylinositol 4,5-bisphosphate 3-kinase catalytic subunit delta isoform [K00922; EC 2.7.1.153]
PIK3CA (112926217): phosphatidylinositol 4,5-bisphosphate 3-kinase catalytic subunit alpha isoform [K00922; EC 2.7.1.153]
PIK3CB (112934961): phosphatidylinositol 4,5-bisphosphate 3-kinase catalytic subunit beta isoform [K00922; EC 2.7.1.153]
APAF1 (112930669): apoptotic protease-activating factor 1 isoform X1 [K02084]
BAD (112924315): bcl2-associated agonist of cell death [K02158]
BAX (112931372): apoptosis regulator BAX isoform X1 [K02159]
BCL2 (112919203): apoptosis regulator Bcl-2 [K02161]
CASP3 (112934766): caspase-3 isoform X1 [K02187; EC 3.4.22.56]
REV3L (112925183): DNA polymerase zeta catalytic subunit isoform X1 [K02350; EC 2.7.7.7]
FADD (112924009): FAS-associated death domain protein [K02373]
PIK3R2 (112913170): phosphatidylinositol 3-kinase regulatory subunit beta [K02649]
PIK3R3 (112914774): phosphatidylinositol 3-kinase regulatory subunit gamma isoform X1 [K02649]
PIK3R1 (112935820): phosphatidylinositol 3-kinase regulatory subunit alpha isoform X1 [K02649]
TOP2A (112917764): DNA topoisomerase 2-alpha [K03164; EC 5.6.2.2]
TOP2B (112925628): DNA topoisomerase 2-beta [K03164; EC 5.6.2.2]
POLH (112914023): DNA polymerase eta isoform X1 [K03509; EC 2.7.7.7]
MAPK1 (112907501): mitogen-activated protein kinase 1 [K04371; EC 2.7.11.24]
MAPK3 (112929340): mitogen-activated protein kinase 3 [K04371; EC 2.7.11.24]
FASLG (112921762): tumor necrosis factor ligand superfamily member 6 [K04389]
FAS (112931965): tumor necrosis factor receptor superfamily member 6 [K04390]
CASP8 (112922873): caspase-8 [K04398; EC 3.4.22.61]
CASP9 (112929772): caspase-9 isoform X1 [K04399; EC 3.4.22.62]
MAP3K5 (112919386): mitogen-activated protein kinase kinase kinase 5 [K04426; EC 2.7.11.25]
TP53 (112924853): cellular tumor antigen p53 [K04451]
AKT3 (112923528): RAC-gamma serine/threonine-protein kinase isoform X1 [K04456; EC 2.7.11.1]
AKT2 (112928376): RAC-beta serine/threonine-protein kinase [K04456; EC 2.7.11.1]
AKT1 (112930303): RAC-alpha serine/threonine-protein kinase isoform X1 [K04456; EC 2.7.11.1]
BCL2L1 (112909902): bcl-2-like protein 1 [K04570]
XIAP (112934433): E3 ubiquitin-protein ligase XIAP [K04725; EC 2.3.2.27]
BID (112917438): BH3-interacting domain death agonist isoform X1 [K04726]
ATM (112925961): serine-protein kinase ATM [K04728; EC 2.7.11.1]
ERBB2 (112917778): receptor tyrosine-protein kinase erbB-2 isoform X1 [K05083; EC 2.7.10.1]
ABCC2 (112914771): ATP-binding cassette, subfamily C (CFTR/MRP), member 2 [K05666]
PDPK1 (112909152): 3-phosphoinositide-dependent protein kinase 1 isoform X1 [K06276; EC 2.7.11.1]
CDKN2A (112911644): cyclin-dependent kinase inhibitor 2A isoform X1 [K06621]
CDKN1A (112913942): cyclin-dependent kinase inhibitor 1 [K06625]
MDM2 (112922285): E3 ubiquitin-protein ligase Mdm2 [K06643; EC 2.3.2.27]
BIRC5 (112920853): baculoviral IAP repeat-containing protein 5 [K08731]
MLH1 (112921667): DNA mismatch repair protein Mlh1 isoform X1 [K08734]
MSH2 (112915229): DNA mismatch repair protein Msh2 isoform X1 [K08735]
MSH3 (112919583): DNA mismatch repair protein Msh3 [K08736]
MSH6 (112915230): DNA mismatch repair protein Msh6 [K08737]
CYCS (112915706): cytochrome c [K08738]
112916549: LOW QUALITY PROTEIN: cytochrome c, testis-specific-like [K08738]
PMAIP1 (112919301): phorbol-12-myristate-13-acetate-induced protein 1 [K10131]
BBC3 (112931366): LOW QUALITY PROTEIN: bcl-2-binding component 3 [K10132]
BRCA1 (112910801): breast cancer type 1 susceptibility protein [K10605; EC 2.3.2.27]
XPA (112930889): DNA repair protein complementing XP-A cells isoform X1 [K10847]
ERCC1 (112931206): DNA excision repair protein ERCC-1 isoform X1 [K10849]
BAK1 (112913897): bcl-2 homologous antagonist/killer isoform X1 [K14021]
SLC31A1 (112922990): solute carrier family 31 (copper transporter), member 1 [K14686]
BIRC3 (112925935): baculoviral IAP repeat-containing protein 3 [K16060]
BIRC2 (112925936): baculoviral IAP repeat-containing protein 2 [K16060]
ATP7A (112909185): copper-transporting ATPase 1 [K17686; EC 7.2.2.8]
ATP7B (112910836): copper-transporting ATPase 2 isoform X1 [K17686; EC 7.2.2.8]
112925310: LOW QUALITY PROTEIN: copper-transporting ATPase 2-like [K17686; EC 7.2.2.8]
112924174: glutathione S-transferase P [K23790; EC 2.5.1.18]
GSTP1 (112924175): glutathione S-transferase P-like [K23790; EC 2.5.1.18]
112932685: glutathione S-transferase P-like [K23790; EC 2.5.1.18]
